A KEGG organism pathway
Organism: Exiguobacterium acetylicum (Prokaryotes > Bacteria > Bacilli > Exiguobacterium)
The steps and any description are KEGG's general ones. This genome's genes are matched to them by orthology.

Reactions
3-Oxo-OPC8-CoA => OPC6-CoA. OPC6-CoA + Acetyl-CoA <=> CoA + 3-Oxo-OPC8-CoA (R07891, EC 2.3.1.16). Catalysed by acetyl-CoA acyltransferase: KKI46_12890.
3-Oxo-OPC6-CoA => OPC4-CoA. OPC4-CoA + Acetyl-CoA <=> CoA + 3-Oxo-OPC6-CoA (R07895, EC 2.3.1.16). Catalysed by acetyl-CoA acyltransferase: KKI46_12890.
3-Oxo-OPC4-CoA => (+)-7-Isojasmonic acid CoA. (+)-7-Isojasmonic acid CoA + Acetyl-CoA <=> CoA + 3-Oxo-OPC4-CoA (R07899, EC 2.3.1.16). Catalysed by acetyl-CoA acyltransferase: KKI46_12890.

Name of this pathway: alpha-Linolenic acid metabolism - Exiguobacterium acetylicum
KEGG pathway eace00592
Class: Metabolism > Lipid metabolism
